Pathway: Cysteine and methionine metabolism - Citrobacter sedlakii
KEGG pathway csed00270
Organism: Citrobacter sedlakii (Prokaryotes > Bacteria > Enterobacteria > Citrobacter)
The steps and any description are KEGG's general ones. This genome's genes are matched to them by orthology.
Class: Metabolism > Amino acid metabolism

Cysteine and methionine are sulfur-containing amino acids. Cysteine is synthesized from serine through different pathways in different organism groups. In bacteria and plants, cysteine is converted from serine (via acetylserine) by transfer of hydrogen sulfide. In animals, methionine-derived homocysteine is used as sulfur source and its condensation product with serine (cystathionine) is converted to cysteine. Cysteine is metabolized to pyruvate in multiple routes. Methionine is an essential amino acid, which animals cannot synthesize. In bacteria and plants, methionine is synthesized from aspartate. S-Adenosylmethionine (SAM), synthesized from methionine and ATP, is a methyl group donor in many important transfer reactions including DNA methylation for regulation of gene expression. SAM may also be used to regenerate methionine in the methionine salvage pathway.

[Methionine biosynthesis, aspartate => homoserine => methionine (module M00017, complete in this genome)]
1. L-Aspartate => 4-Phospho-L-aspartate. ATP + L-Aspartate <=> ADP + 4-Phospho-L-aspartate (R00480, EC 2.7.2.4). Catalysed by aspartate kinase: lysC (JY391_20935); bifunctional aspartokinase / homoserine dehydrogenase 1: thrA (JY391_18310); bifunctional aspartokinase / homoserine dehydrogenase 2: metL (JY391_21370).
2. 4-Phospho-L-aspartate => L-Aspartate 4-semialdehyde. L-Aspartate 4-semialdehyde + Orthophosphate + NADP+ <=> 4-Phospho-L-aspartate + NADPH + H+ (R02291, EC 1.2.1.11). Catalysed by aspartate-semialdehyde dehydrogenase: asd (JY391_01710).
3. L-Aspartate 4-semialdehyde <=> L-Homoserine. L-Homoserine + NAD+ <=> L-Aspartate 4-semialdehyde + NADH + H+ (R01773, EC 1.1.1.3). Catalysed by bifunctional aspartokinase / homoserine dehydrogenase 1: thrA; bifunctional aspartokinase / homoserine dehydrogenase 2: metL. Alternatively: L-Homoserine + NADP+ <=> L-Aspartate 4-semialdehyde + NADPH + H+ (R01775, EC 1.1.1.3). Catalysed by bifunctional aspartokinase / homoserine dehydrogenase 1: thrA; bifunctional aspartokinase / homoserine dehydrogenase 2: metL.
4. L-Homoserine <=> O-Succinyl-L-homoserine. Succinyl-CoA + L-Homoserine <=> CoA + O-Succinyl-L-homoserine (R01777, EC 2.3.1.46). Catalysed by homoserine O-succinyltransferase/O-acetyltransferase: metA (JY391_21000).
5. O-Succinyl-L-homoserine => L-Cystathionine. O-Succinyl-L-homoserine + L-Cysteine <=> L-Cystathionine + Succinate (R03260, EC 2.5.1.48). Catalysed by cystathionine gamma-synthase: metB (JY391_21375).
6. From the product of step 3: L-Homoserine => O-Phospho-L-homoserine. ATP + L-Homoserine <=> ADP + O-Phospho-L-homoserine (R01771, EC 2.7.1.39). Catalysed by homoserine kinase: thrB (JY391_18305).
7. O-Phospho-L-homoserine => L-Cystathionine. Reaction R13363. No gene is listed for this step.
8. L-Cystathionine => L-Homocysteine. L-Cystathionine + H2O <=> L-Homocysteine + Ammonia + Pyruvate (R01286, EC 4.4.1.13). Catalysed by cysteine-S-conjugate beta-lyase: metC (JY391_03415), metC (JY391_18865); cysteine-S-conjugate beta-lyase: JY391_11675.
9. L-Homocysteine => L-Methionine. 5-Methyltetrahydrofolate + L-Homocysteine <=> Tetrahydrofolate + L-Methionine (R00946, EC 2.1.1.13). Catalysed by 5-methyltetrahydrofolate--homocysteine methyltransferase: metH (JY391_20975). Alternatively: 5-Methyltetrahydropteroyltri-L-glutamate + L-Homocysteine <=> Tetrahydropteroyltri-L-glutamate + L-Methionine (R04405, EC 2.1.1.14). Catalysed by 5-methyltetrahydropteroyltriglutamate--homocysteine methyltransferase: metE (JY391_21930).

[Cysteine biosynthesis, serine => cysteine (module M00021, complete in this genome)]
1. L-Serine <=> O-Acetyl-L-serine. L-Serine + Acetyl-CoA <=> O-Acetyl-L-serine + CoA (R00586, EC 2.3.1.30). Catalysed by serine O-acetyltransferase: cysE (JY391_00670).
2. O-Acetyl-L-serine + Hydrogen sulfide => L-Cysteine. O-Acetyl-L-serine + Hydrogen sulfide <=> L-Cysteine + Acetate (R00897, EC 2.5.1.47). Catalysed by cysteine synthase: cysK (JY391_06930), JY391_16435.

[Cysteine biosynthesis, methionine => cysteine (module M00609, partly present)]
1. L-Methionine => S-Adenosyl-L-methionine. Orthophosphate + Diphosphate + S-Adenosyl-L-methionine <=> ATP + L-Methionine + H2O (R00177, EC 2.5.1.6). Catalysed by S-adenosylmethionine synthetase: metK (JY391_18540).
2. S-Adenosyl-L-methionine => S-Adenosyl-L-homocysteine. Reaction R10404. No gene is listed for this step.
3. S-Adenosyl-L-homocysteine => S-Ribosyl-L-homocysteine. S-Adenosyl-L-homocysteine + H2O <=> S-Ribosyl-L-homocysteine + Adenine (R00194, EC 3.2.2.9). Catalysed by adenosylhomocysteine nucleosidase: mtnN (JY391_17530).
4. S-Ribosyl-L-homocysteine => L-Homocysteine. S-Ribosyl-L-homocysteine <=> (S)-4,5-Dihydroxypentane-2,3-dione + L-Homocysteine (R01291, EC 4.4.1.21). Catalysed by S-ribosylhomocysteine lyase: luxS (JY391_05085).
5. L-Homocysteine => L-Cystathionine. Reaction R10305. No gene is listed for this step.
6. L-Cystathionine <=> L-Cysteine. Reaction R01001. No gene is listed for this step.

[Further reactions]
S-Adenosyl-L-methionine => S-Adenosylmethioninamine. S-Adenosyl-L-methionine + H+ <=> S-Adenosylmethioninamine + CO2 (R00178, EC 4.1.1.50). Catalysed by S-adenosylmethionine decarboxylase: speD (JY391_17705).
S-Adenosylmethioninamine => 5'-Methylthioadenosine. S-Adenosylmethioninamine + Putrescine <=> 5'-Methylthioadenosine + Spermidine (R01920, EC 2.5.1.16). Catalysed by spermidine synthase: speE (JY391_17700).
5'-Methylthioadenosine => 5-Methylthio-D-ribose. 5'-Methylthioadenosine + H2O <=> Adenine + 5-Methylthio-D-ribose (R01401, EC 3.2.2.9). Catalysed by adenosylhomocysteine nucleosidase: mtnN.
5'-Methylthioadenosine => S-Methyl-5-thio-D-ribose 1-phosphate. 5'-Methylthioadenosine + Orthophosphate <=> Adenine + S-Methyl-5-thio-D-ribose 1-phosphate (R01402, EC 2.4.2.28). Catalysed by purine-nucleoside/S-methyl-5'-thioadenosine phosphorylase / adenosine deaminase: pgeF (JY391_05675).
4-Methylthio-2-oxobutanoic acid => L-Methionine. 4-Methylthio-2-oxobutanoic acid + L-Glutamate <=> L-Methionine + 2-Oxoglutarate (R07396, EC 2.6.1.57). Catalysed by aromatic-amino-acid transaminase: tyrB (JY391_20770).
S-Adenosyl-L-methionine => S-Adenosyl-L-homocysteine. S-Adenosyl-L-methionine + DNA cytosine <=> S-Adenosyl-L-homocysteine + 5-Methylcytosine in DNA (R04858, EC 2.1.1.37). Catalysed by DNA (cytosine-5)-methyltransferase 1: JY391_08990, JY391_22775, JY391_23060.
S-Adenosyl-L-methionine => N-Acyl-L-homoserine lactone + 5'-Methylthioadenosine. Acyl-[acyl-carrier protein] + S-Adenosyl-L-methionine <=> Acyl-carrier protein + 5'-Methylthioadenosine + N-Acyl-L-homoserine lactone (R08940, EC 2.3.1.184). Catalysed by acyl homoserine lactone synthase: JY391_03975.
L-Homocysteine => L-Methionine. S-Methyl-L-methionine + L-Homocysteine <=> 2 L-Methionine (R11063, EC 2.1.1.10). Catalysed by homocysteine S-methyltransferase: mmuM (JY391_16875).
L-Homoserine => O-Acetyl-L-homoserine. Acetyl-CoA + L-Homoserine <=> CoA + O-Acetyl-L-homoserine (R01776, EC 2.3.1.31). Catalysed by homoserine O-succinyltransferase/O-acetyltransferase: metA.
O-Acetyl-L-homoserine => L-Homocysteine. O-Acetyl-L-homoserine + Thiosulfate + Thioredoxin + H+ <=> L-Homocysteine + Sulfite + Thioredoxin disulfide + Acetate (R02026). Catalysed by cystathionine gamma-synthase: metB.
O-Acetyl-L-homoserine => L-Cystathionine. O-Acetyl-L-homoserine + L-Cysteine <=> L-Cystathionine + Acetate (R03217, EC 2.5.1.48). Catalysed by cystathionine gamma-synthase: metB.
O-Succinyl-L-homoserine => 2-Oxobutanoate. O-Succinyl-L-homoserine + H2O <=> 2-Oxobutanoate + Succinate + Ammonia (R00999, EC 2.5.1.48). Catalysed by cystathionine gamma-synthase: metB.
2-Oxobutanoate <=> (S)-2-Aminobutanoate. (S)-2-Aminobutanoate + 2-Oxoglutarate <=> 2-Oxobutanoate + L-Glutamate (R10991, EC 2.6.1.42). Catalysed by branched-chain amino acid aminotransferase: ilvE (JY391_22205).
(S)-2-Aminobutanoate => gamma-L-Glutamyl-L-2-aminobutyrate. ATP + L-Glutamate + (S)-2-Aminobutanoate <=> ADP + Orthophosphate + gamma-L-Glutamyl-L-2-aminobutyrate (R10993, EC 6.3.2.2). Catalysed by glutamate---cysteine ligase: gshA (JY391_05080).
gamma-L-Glutamyl-L-2-aminobutyrate => Ophthalmate. ATP + gamma-L-Glutamyl-L-2-aminobutyrate + Glycine <=> ADP + Orthophosphate + Ophthalmate (R10994, EC 6.3.2.3). Catalysed by glutathione synthase: gshB (JY391_18580).
O-Succinyl-L-homoserine => L-Homocysteine. O-Succinyl-L-homoserine + Hydrogen sulfide <=> L-Homocysteine + Succinate (R01288, EC 2.5.1.48). Catalysed by cystathionine gamma-synthase: metB.
L-Cysteine <=> Pyruvate. L-Cysteine + H2O <=> Hydrogen sulfide + Pyruvate + Ammonia (R00782, EC 4.4.1.13, 4.4.1.28). Catalysed by cysteine-S-conjugate beta-lyase: metC; cysteine-S-conjugate beta-lyase: JY391_11675; L-cysteine desulfidase: JY391_16435.
3-Sulfino-L-alanine => 3-Sulfinylpyruvate. 3-Sulfino-L-alanine + 2-Oxoglutarate <=> 3-Sulfinylpyruvate + L-Glutamate (R02619, EC 2.6.1.1). Catalysed by aspartate aminotransferase: aspC (JY391_13560).
Mercaptopyruvate => Pyruvate. Mercaptopyruvate + Thioredoxin <=> Hydrogen sulfide + Pyruvate + Thioredoxin disulfide (R03105, EC 2.8.1.2). Catalysed by thiosulfate/3-mercaptopyruvate sulfurtransferase: sseA (JY391_06430).
L-Cysteine <=> Mercaptopyruvate. L-Cysteine + 2-Oxoglutarate <=> Mercaptopyruvate + Glutamate (R00896, EC 2.6.1.1). Catalysed by aspartate aminotransferase: aspC.
L-Cysteate <=> 3-Sulfopyruvate. L-Cysteate + 2-Oxoglutarate <=> 3-Sulfopyruvate + L-Glutamate (R02433, EC 2.6.1.1). Catalysed by aspartate aminotransferase: aspC.
L-Cysteine <=> D-Cysteine (R00903, EC 5.1.1.10). Catalysed by amino-acid racemase: JY391_04280.
D-Cysteine => Pyruvate. D-Cysteine + H2O <=> Hydrogen sulfide + Ammonia + Pyruvate (R01874, EC 4.4.1.15). Catalysed by D-cysteine desulfhydrase: dcyD (JY391_09170).
L-Cystine => Thiocysteine. L-Cystine + H2O <=> Pyruvate + Ammonia + Thiocysteine (R02408, EC 4.4.1.13). Catalysed by cysteine-S-conjugate beta-lyase: metC; cysteine-S-conjugate beta-lyase: JY391_11675.
L-Serine => Dehydroalanine. L-Serine <=> Dehydroalanine + H2O (R00590, EC 4.3.1.17). Catalysed by L-serine dehydratase: tdcG (JY391_03195), sdaB (JY391_04515), sdaA (JY391_12970).
O-Phospho-L-serine <=> 3-Phosphonooxypyruvate. O-Phospho-L-serine + 2-Oxoglutarate <=> 3-Phosphonooxypyruvate + L-Glutamate (R04173, EC 2.6.1.52). Catalysed by phosphoserine aminotransferase: serC (JY391_13670).
3-Phosphonooxypyruvate <=> 3-Phospho-D-glycerate. 3-Phospho-D-glycerate + NAD+ <=> 3-Phosphonooxypyruvate + NADH + H+ (R01513, EC 1.1.1.95). Catalysed by D-3-phosphoglycerate dehydrogenase / 2-oxoglutarate reductase: JY391_01315, serA (JY391_03755).
O-Phospho-L-serine => L-Cysteine. O-Phospho-L-serine + Hydrogen sulfide <=> L-Cysteine + Orthophosphate (R07274, EC 2.5.1.47). Catalysed by cysteine synthase: cysK, JY391_16435.
O-Acetyl-L-serine => S-Sulfo-L-cysteine. O-Acetyl-L-serine + Thiosulfate <=> S-Sulfo-L-cysteine + Acetate (R03132, EC 2.5.1.144). Catalysed by S-sulfo-L-cysteine synthase (O-acetyl-L-serine-dependent): cysM (JY391_06890).
L-Methionine S-oxide => L-Methionine. L-Methionine + Thioredoxin disulfide + H2O <=> L-Methionine S-oxide + Thioredoxin (R02025, EC 1.8.4.14). Catalysed by L-methionine (R)-S-oxide reductase: JY391_13070.
(2R)-3-Sulfolactate <=> 3-Sulfopyruvate. (2R)-3-Sulfolactate + NAD+ <=> 3-Sulfopyruvate + NADH + H+ (R07136, EC 1.1.1.37). Catalysed by malate dehydrogenase: mdh (JY391_02630).

[Compounds on the reference map, across all species]
S-Adenosyl-L-methionine; S-Adenosyl-L-homocysteine; Pyruvate; L-Alanine; L-Aspartate; Glutathione; Sulfate; L-Serine; L-Methionine; Sulfite; L-Cysteine; 2-Oxobutanoate; L-Homocysteine; 5'-Methylthioadenosine; 3-Phospho-D-glycerate; L-Homoserine; Hydrogen sulfide; Methanethiol; L-Aspartate 4-semialdehyde; L-Cystine; L-Cysteate; 3-Sulfino-L-alanine; D-Cysteine; Mercaptopyruvate; O-Acetyl-L-serine; O-Phospho-L-serine; O-Acetyl-L-homoserine; O-Phospho-L-homoserine; O-Succinyl-L-homoserine; S-Adenosylmethioninamine; 4-Methylthio-2-oxobutanoic acid; 1-Aminocyclopropane-1-carboxylate; L-Homocystine; Thiocysteine; Dehydroalanine; L-Cystathionine; (S)-2-Aminobutanoate; L-Methionine S-oxide; 4-Phospho-L-aspartate; 5-Methylthio-D-ribose; N-Formylmethionine; 3-Phosphonooxypyruvate; S-Inosyl-L-homocysteine; S-Ribosyl-L-homocysteine; S-Methyl-5-thio-D-ribose 1-phosphate; S-Methyl-5-thio-D-ribulose 1-phosphate; Nicotianamine; Aminoacyl-L-methionine; S-Glutathionyl-L-cysteine; 3-Sulfinylpyruvate; 3-Sulfopyruvate; 3-Mercaptolactate; S-Sulfo-L-cysteine; Ethylene; 3-(Methylthio)propanoate; Sulfur dioxide; 1-Deoxy-D-xylulose 5-phosphate; HSO3-; (S)-3-Sulfolactate; (2R)-3-Sulfolactate; 1,2-Dihydroxy-5-(methylthio)pent-1-en-3-one; 2,3-Diketo-5-methylthiopentyl-1-phosphate; 2-Hydroxy-3-keto-5-methylthiopentenyl-1-phosphate; N-Acyl-L-homoserine lactone; 5'-S-Methyl-5'-thioinosine; gamma-L-Glutamyl-L-2-aminobutyrate; Ophthalmate; S-Methyl-1-thio-D-xylulose 5-phosphate

[Modules complete in this genome]
Cysteine biosynthesis, serine => cysteine (M00021)
Methionine biosynthesis, aspartate => homoserine => methionine (M00017)

[Related pathways]
Glycolysis / Gluconeogenesis; Alanine, aspartate and glutamate metabolism; Glycine, serine and threonine metabolism; Valine, leucine and isoleucine biosynthesis; Taurine and hypotaurine metabolism; Glutathione metabolism; Pyruvate metabolism; Propanoate metabolism; Pantothenate and CoA biosynthesis; Terpenoid backbone biosynthesis; Sulfur metabolism
